Organism: Marinobacter litoralis. Proteins placed by automatic annotation (unreviewed entries).

Sub-pathway: 2-hydroxy-3-oxobutyl phosphate from D-ribulose 5-phosphate
Step 1 of 1: 3,4-dihydroxy-2-butanone-4-phosphate synthase (EC 4.1.99.12). Genes: ribBA (DOQ08_03111, A0A3M2R969)
  D-ribulose 5-phosphate = (2S)-2-hydroxy-3-oxobutyl phosphate + formate + H(+) [RHEA:18457]

Sub-pathway: 5-amino-6-(D-ribitylamino)uracil from GTP
Step 1 of 4: GTP cyclohydrolase II (EC 3.5.4.25). Genes: ribA (DOQ08_00040, A0A3M2RJ62)
  GTP + 4 H2O = 2,5-diamino-6-hydroxy-4-(5-phosphoribosylamino)-pyrimidine + formate + 2 phosphate + 3 H(+) [RHEA:23704]
Step 2 of 4: diaminohydroxyphosphoribosylaminopyrimidine deaminase (EC 3.5.4.26); 5-amino-6-(5-phosphoribosylamino)uracil reductase (EC 1.1.1.193). Genes: ribD (DOQ08_03110, A0A3M2R9C0)
  2,5-diamino-6-hydroxy-4-(5-phosphoribosylamino)-pyrimidine + H2O + H(+) = 5-amino-6-(5-phospho-D-ribosylamino)uracil + NH4(+) [RHEA:21868]
  5-amino-6-(5-phospho-D-ribitylamino)uracil + NADP(+) = 5-amino-6-(5-phospho-D-ribosylamino)uracil + NADPH + H(+) [RHEA:17845]

Sub-pathway: riboflavin from 2-hydroxy-3-oxobutyl phosphate and 5-amino-6-(D-ribitylamino)uracil
Step 1 of 2: 6,7-dimethyl-8-ribityllumazine synthase (EC 2.5.1.78). Genes: ribE (DOQ08_03112, A0A3M2R971)
  (2S)-2-hydroxy-3-oxobutyl phosphate + 5-amino-6-(D-ribitylamino)uracil = 6,7-dimethyl-8-(1-D-ribityl)lumazine + phosphate + 2 H2O + H(+) [RHEA:26152]

Pathway: riboflavin biosynthesis (cofactor biosynthesis) in Marinobacter litoralis.
